CMP-3-deoxy-D-manno-octulosonate biosynthesis in Grimontia marina

Class: Nucleotide-sugar biosynthesis. Proteins placed by automatic annotation (unreviewed entries).

Sub-pathway: CMP-3-deoxy-D-manno-octulosonate from 3-deoxy-D-manno-octulosonate and CTP
Step 1 of 1: 3-deoxy-manno-octulosonate cytidylyltransferase (EC 2.7.7.38). Genes: kdsB (GMA8713_02106, A0A128F6X6)
  3-deoxy-alpha-D-manno-oct-2-ulosonate + CTP = CMP-3-deoxy-beta-D-manno-octulosonate + diphosphate [RHEA:23448]
